Vitamin B6-dependent and responsive disorders
Pan troglodytes pathway, WikiPathways WP4228
This pathway was inferred from Homo sapiens pathway WP4228.gpml (WP4228_r128520) with a 93.0% conversion rate.
Classified as: hypophosphatasia; proline metabolic pathway; childhood hypophosphatasia; hypophosphatasia pathway; vitamin B6 metabolic pathway; pyridoxine-dependent epilepsy; infantile hypophosphatasia; epilepsy; hyperprolinemia type II pathway; lysine degradation pathway; hyperprolinemia type 2; early-onset vitamin B6-dependent epilepsy; disease pathway; pyridoxamine 5'-phosphate oxidase deficiency; neural cell

Vitamin B6 is absorbed in different vitamers, which undergo several (de)phosphorylation steps, to be able to pas the blood-brain barrier. Within the brain, PLP (pyridoxal-P) is the only active cofactor for intracellular enzyme reactions. PLP catalyses over 100 reactions, mainly related to amino acids and neurotransmitter metabolism. Bold lines in the pathway diagram show how the major source of PLP is divided in the body.
A number of genetic defects have been identified as the underlying cause of vitamin B6 dependent epilepsies, particularly occurring in the neonatal life stage, which could lead to irreversible brain damage or death. 
The disorders related to this pathway can be divided in two categories: reduced production/availability of PLP or inactivation of PLP by formation of Knoevenagel products.
Specific biomarkers from urine, plasma or cerebrospinal fluid (CSF) exist to distinguish the disorders.
Oral treatment with PL or PLP is available, as well as intrauterine treatment with vitamin B6 for mothers in the early stages of pregnancy.

This pathway was inspired by Ed. 5 Chapter 34 of the book of Blau (ISBN 9783030677268) (ed.4 Chapter 11).

Steps of the pathway (the order is not curated; it follows the arrows of the diagram):
1. Vitamin B6 is converted to Pyridoxal-P
2. Vitamin B6 is converted to Pyridoxamine-p
3. Vitamin B6 is converted to Pyridoxine-glucoside
4. Pyridoxal-P modifies pyridoxal (catalysed by ALPI; dephosphorylation)
5. pyridoxal modifies Pyridoxal-P (catalysed by PDXK; rephoshorylation)
6. Pyridoxal-P is converted to PLP (TNSAP)
7. PLP inhibits PNPO (Feedback inhibitions)
8. PLP leads to Blood
9. PLP leads to Blood-brain barrier (catalysed by ALPL; linked disease: Congential hypophosphatasia; Transport possible due to hydrolysis; hydrolysis)
10. Blood leads to Cell membrane
11. Cell membrane leads to Pyridoxal
12. Pyridoxal modifies PLP (catalysed by PDXK; Rhea 10225; Rephosphorylation)
13. PLP inhibits PNPO (Feedback inhibition)
14. PLP binds PLPBP (linked disease: PLP-binding protein deficiency)
15. Blood-brain barrier leads to Pyridoxal (Transport possible due to hydrolysis; hydrolysis)
16. Pyridoxamine-p modifies Pyridoxamine (catalysed by ALPI; dephosphorylation)
17. Pyridoxamine modifies Pyridoxamine-p (catalysed by PDXK; rephosphorylation)
18. Pyridoxamine-p is converted to PLP (catalysed by PNPO; linked disease: PNPO deficiency)
19. Pyridoxamine-p leads to Pyridoxamine (dashed line)
20. Pyridoxamine modifies Pyridoxamine-p (catalysed by PDXK; Phosphate kinase)
21. Pyridoxamine-p is converted to PLP (catalysed by PNPO; linked disease: PNPO deficiency; Rhea 25105; Oxidation)
22. Pyridoxine-glucoside is converted to Pyridoxine
23. Pyridoxine modifies Pyridoxine-P (catalysed by PDXK; Rephosphorylation)
24. Pyridoxine-P is converted to PLP (catalysed by PNPO; linked disease: PNPO deficiency)
25. Pyridoxine-P leads to Pyridoxine (dashed line)
26. Pyridoxine modifies Pyridoxine-P (catalysed by PDXK; Phosphate kinase)
27. Pyridoxine-P is converted to PLP (catalysed by PNPO; linked disease: PNPO deficiency; Rhea 25109; Oxidation)
28. L-lysine is converted to 2-keto 6-aminocaproic acid
29. L-lysine is converted to Saccharopine
30. 2-keto 6-aminocaproic acid is converted to Piperideine-2-carboxylate
31. Piperideine-2-carboxylate is converted to Pipecolic acid
32. Pipecolic acid is converted to P6C
33. P6C leads to Alpha aminoadipic semialdehyde
34. P6C inhibits PLP (Knoevenagel condensation; Leads to cerebral PLP deficiency)
35. Alpha aminoadipic semialdehyde leads to P6C
36. Alpha aminoadipic semialdehyde is converted to alpha aminoadipic acid (catalysed by ALDH7A1; linked disease: Pyridoxine dependent epilepsy (PDE))
37. Saccharopine leads to Alpha aminoadipic semialdehyde
38. L-proline is converted to P5C
39. P5C inhibits PLP (Knoevenagel condensation)
40. P5C is converted to Glutamic semialdehyde (Sponteneous reaction)
41. Glutamic semialdehyde is converted to P5C (Sponteneous reaction)
42. Glutamic semialdehyde is converted to Glutamic acid (catalysed by P5C dehydrogenase; linked disease: Hyperprolinaemia type II; Rhea 30236; P5C dehydrogenase)
43. ALPL binds PIGV (attachment to cellular membrane by anchor system)
44. PIGV binds ALPL (attachment to cellular membrane by anchor system)

Gene products (7): PLPBP, PNPO, ALPL, ALPI, ALDH7A1, PIGV, PDXK

Small molecules: 2-keto 6-aminocaproic acid (CHEBI:17534), L-lysine (CHEBI:18019), pyridoxal (CHEBI:17310), Pipecolic acid (CHEBI:30913), P5C (CHEBI:17388), PLP (CHEBI:18405), Pyridoxamine-p (CHEBI:18335), Pyridoxal-P (CHEBI:18405), Piperideine-2-carboxylate (CHEBI:16187), Vitamin B6 (CHEBI:27306), Pyridoxal (CHEBI:17310), Glutamic semialdehyde (CHEBI:58066), Saccharopine (CHEBI:16927), L-proline (CHEBI:17203), Pyridoxine-P (CHEBI:28803), Pyridoxamine (CHEBI:57761), Glutamic acid (CHEBI:29985), Alpha aminoadipic semialdehyde (PubChem-compound 207), alpha aminoadipic acid (CHEBI:37024), Pyridoxine (CHEBI:16709), Pyridoxine-glucoside (CHEBI:17382), P6C (CHEBI:16987)

Diagram labels: Vitamin B6 metabolism Fig. 34.1; Legend; Diet; Disease; Metabolite; Phosphorylated Metabolite; Absorption; Protein; Hepatic metabolism; Conversion; Modification; Catalysis; Connection to disease; TNSALP; (Brain) cell; Lysine degradation pathway Fig. 34.2; Catabolism of L-proline Fig. 34.3
Notes on components:
- PLPBP: "The pyridoxal 5'-phosphate-binding protein (PLPBP) is an evolutionarily conserved protein linked to pyridoxal 5'-phosphate-binding. Although mutations in PLPBP were shown to cause vitamin B6-dependent epilepsy, its cellular role and function remain elusive. " [PMID:31825581]
- PLPBP: Dimer [PMID:31825581]
- PNPO: pyridoxamine 5'-phosphate oxidase
- ALPL: Alkaline phosphatase
- ALPI: Intestinal alkaline phosphatases
- P5C: delta1-pyrroline-5-carboxylate (P5C)
- PLP: Pyridoxal-5-Phosphate (=PLP)
- ALDH7A1: Aldehyde dehydrogenase 7 family, member A1, also known as ALDH7A1 or antiquitin
- Glutamic semialdehyde: Drawing in Chapter 11 Blau contains an error for this metabolite, one carbon is missing from the structure!
- Pyridoxine-glucoside: pyridoxine-5'-beta-D-glucoside aka PNG aka pyridoxine-glucoside
- P6C: piperideine-6-carboxylate
- PDXK: Phosphate kinase
- PDXK: Phosphate kinase, Pyridoxal kinase
Literature for components:
- PLPBP: PMID 31825581
References:
- Anja Fux et al. (2020) Biochemical and Proteomic Studies of Human Pyridoxal 5′-Phosphate-Binding Protein (PLPBP) ACS Chem Biol .. PMID 31825581
- Blau, N. et al. (2014) Physician's Guide to the Diagnosis, Treatment, and Follow-Up of Inherited Metabolic Diseases, Chapter 11 SBN 978-3-642-40337-8. ISBN 9783642403361
- Peter T Clayton (2006) B6-responsive disorders: a model of vitamin dependency J Inherit Metab Dis .. PMID 16763894